EMBL GEMs Novosphingobium resinovorum SA1: Nucleotides and nucleic acids
Organism: Novosphingobium resinovorum SA1
3 reactions and 6 genes.
The model file names no subsystems; reactions are grouped by the subsystem or pathway that their identifiers have in BiGG, VMH, KEGG or MetaCyc, so a group may be only a fragment of its pathway.

1. Phosphoribosylformylglycinamidine synthase, EC 6.3.5.3
   ATP + N2-Formyl-N1-(5-phospho-D-ribosyl)glycinamide + L-Glutamine + H2O => ADP + 2-(Formamido)-N1-(5-phospho-D-ribosyl)acetamidine + L-Glutamate + 2 H+ + Phosphate  (cytosol)
   Genes: purQ and purS and purL

2. Phosphoribosylaminoimidazole synthetase, EC 6.3.3.1
   ATP + 2-(Formamido)-N1-(5-phospho-D-ribosyl)acetamidine => ADP + 5-amino-1-(5-phospho-D-ribosyl)imidazole + H+ + Phosphate  (cytosol)
   Genes: purM

3. Uricase, EC 1.7.3.3
   2 H2O + O2 + Urate => Allantoin + CO2 + Hydrogen peroxide  (cytosol)
   Genes: uraH or uraD

Genes: purM, purQ, purS, purL, uraH, uraD